Pathway: Flagellar assembly - Catenibacterium mitsuokai
KEGG pathway cmit02040
Organism: Catenibacterium mitsuokai (Prokaryotes > Bacteria > other Bacillota > Catenibacterium)
The steps and any description are KEGG's general ones. This genome's genes are matched to them by orthology.
Class: Cellular Processes > Cell motility

Genes
- rpoD (NQ499_11245): RNA polymerase sigma factor RpoD [K03086]
- NQ499_11435: RNA polymerase subunit sigma-54 [K03092]
